RNA processing > RNA modification > N6-threonylcarbamoylation > threonylcarbamoyl-AMP synthase (SUA5)
Physcomitrium patens, MapMan bin assignment (PLAZA 5.0)

Identifier: 16.5.2.1
Parent bin: RNA processing > RNA modification > N6-threonylcarbamoylation

Genes assigned to this bin (2):
- Pp3c2_22020
- LOC112280878 (uncharacterized LOC112280878)
